Organism: Corallococcus carmarthensis. Proteins placed by automatic annotation (unreviewed entries).

Sub-pathway: phosphatidylethanolamine from CDP-diacylglycerol
Step 2 of 2: phosphatidylserine decarboxylase (EC 4.1.1.65). Genes: psd (D7X32_17775, A0A3A8KIC1)
  a 1,2-diacyl-sn-glycero-3-phospho-L-serine + H(+) = a 1,2-diacyl-sn-glycero-3-phosphoethanolamine + CO2 [RHEA:20828]

Pathway: phosphatidylethanolamine biosynthesis (phospholipid metabolism) in Corallococcus carmarthensis.
